L-tryptophan biosynthesis in Streptomyces aquilus

Class: Amino-acid biosynthesis. Proteins placed by automatic annotation (unreviewed entries).

Sub-pathway: L-tryptophan from chorismate
Step 1 of 5: anthranilate synthase (EC 4.1.3.27). Genes: trpE (EJC51_13825, A0A3S9HYC9)
  chorismate + L-glutamine = anthranilate + pyruvate + L-glutamate + H(+) [RHEA:21732]
Step 2 of 5: anthranilate phosphoribosyltransferase (EC 2.4.2.18). Genes: trpD (EJC51_14375, A0A3Q9BYA8)
  N-(5-phospho-beta-D-ribosyl)anthranilate + diphosphate = 5-phospho-alpha-D-ribose 1-diphosphate + anthranilate [RHEA:11768]
Step 3 of 5: phosphoribosylanthranilate isomerase (EC 5.3.1.24). Genes: trpF (EJC51_04935, A0A3S9HTN8)
  N-(5-phospho-beta-D-ribosyl)anthranilate = 1-(2-carboxyphenylamino)-1-deoxy-D-ribulose 5-phosphate [RHEA:21540]
Step 3 of 5: phosphoribosylanthranilate isomerase (EC 5.3.1.24); 1-(5-phosphoribosyl)-5-[(5-phosphoribosylamino)methylideneamino]imidazole-4-carboxamide isomerase (EC 5.3.1.16). Genes: priA (EJC51_13860, A0A3Q9BY20)
  N-(5-phospho-beta-D-ribosyl)anthranilate = 1-(2-carboxyphenylamino)-1-deoxy-D-ribulose 5-phosphate [RHEA:21540]
  1-(5-phospho-beta-D-ribosyl)-5-[(5-phospho-beta-D-ribosylamino)methylideneamino]imidazole-4-carboxamide = 5-[(5-phospho-1-deoxy-D-ribulos-1-ylimino)methylamino]-1-(5-phospho-beta-D-ribosyl)imidazole-4-carboxamide [RHEA:15469]
Step 4 of 5: indole-3-glycerol-phosphate synthase (EC 4.1.1.48). Genes: trpC (EJC51_13805, A0A3Q9BUW4)
  1-(2-carboxyphenylamino)-1-deoxy-D-ribulose 5-phosphate + H(+) = (1S,2R)-1-C-(indol-3-yl)glycerol 3-phosphate + CO2 + H2O [RHEA:23476]
Step 5 of 5: tryptophan synthase (EC 4.2.1.20). Genes: trpB (EJC51_13795, A0A3Q9BZ21), trpA (EJC51_13790, A0A3S9HYA4)
  (1S,2R)-1-C-(indol-3-yl)glycerol 3-phosphate + L-serine = D-glyceraldehyde 3-phosphate + L-tryptophan + H2O [RHEA:10532]
